One subsystem of EMBL GEMs Chamaesiphon minutus PCC 6605, a genome-scale metabolic model of Chamaesiphon minutus PCC 6605: 10 reactions and 4 genes.
The model file names no subsystems; reactions are grouped by the subsystem or pathway that their identifiers have in BiGG, VMH, KEGG or MetaCyc, so a group may be only a fragment of its pathway.

1. Benzoate CoA ligase, EC 6.2.1.25
   ATP + Coenzyme A + 4 H+ + Benzoate -> AMP + Diphosphate + Benzoyl-CoA  (cytosol)
   Genes: WP_015159821.1

2. Benzoylsuccinyl-CoA thiolase
   Coenzyme A + 4 H+ + O-Succinylbenzoyl-CoA <-> Succinyl-CoA + Benzoyl-CoA  (cytosol)

3. Succinyl:benzoate CoA transferase
   4 H+ + Succinyl-CoA + Benzoate <-> Succinate + Benzoyl-CoA  (cytosol)

4. Benzylsuccinate CoA-transferase, EC 2.8.3.15
   Succinyl-CoA + Benzylsuccinate <-> Succinate + Benzylsuccinyl-CoA  (cytosol)

5. 4-hydroxybenzoate--coenzyme A ligase, EC 6.2.1.27
   4-Hydroxybenzoate + ATP + Coenzyme A -> AMP + Diphosphate + 4 hydroxybenoyl CoA  (cytosol)
   Genes: WP_015159821.1

6. 4-hydroxybenzoylCoA reducatse
   6 H+ + 4 hydroxybenoyl CoA + Ferredoxin (reduced form 4:2) -> H2O + Benzoyl-CoA + Ferredoxin (oxidized form 4:2)  (cytosol)
   Genes: WP_015158878.1 and WP_015158879.1 and WP_015158880.1

7. Benzylsuccinyl-CoA dehydrogenase
   Flavin adenine dinucleotide reduced + E-Phenylitaconyl-CoA -> Flavin adenine dinucleotide oxidized + Benzylsuccinyl-CoA  (cytosol)

8. Benzylsuccinate synthase, EC 4.1.99.11
   Fumarate + Toluene <-> Benzylsuccinate  (cytosol)

9. Phenylitaconyl-CoA hydratase, EC 4.2.1.-
   H2O + E-Phenylitaconyl-CoA <-> (Hydroxymethylphenyl)succinyl-CoA  (cytosol)

10. 2-[hydroxy(phenyl)methyl]-succinyl-CoA dehydrogenase
   Nicotinamide adenine dinucleotide + (Hydroxymethylphenyl)succinyl-CoA <-> H+ + Nicotinamide adenine dinucleotide - reduced + O-Succinylbenzoyl-CoA  (cytosol)

Subsystem: Aromatic Compound degradation